Chorismate biosynthesis in Pseudoxanthomonas spadix BD-a59

Class: Metabolic intermediate biosynthesis. Proteins placed by automatic annotation (unreviewed entries).

Sub-pathway: chorismate from D-erythrose 4-phosphate and phosphoenolpyruvate
Step 1 of 7: 3-deoxy-7-phosphoheptulonate synthase (EC 2.5.1.54). Genes: DSC_14105 (G7UU31)
  D-erythrose 4-phosphate + phosphoenolpyruvate + H2O = 7-phospho-2-dehydro-3-deoxy-D-arabino-heptonate + phosphate [RHEA:14717]
Step 2 of 7: 3-dehydroquinate synthase (EC 4.2.3.4). Genes: aroB (DSC_13300, G7USQ3)
  7-phospho-2-dehydro-3-deoxy-D-arabino-heptonate = 3-dehydroquinate + phosphate [RHEA:21968]
Step 3 of 7: 3-dehydroquinate dehydratase (EC 4.2.1.10). Genes: aroD (DSC_01565, G7UU77)
  3-dehydroquinate = 3-dehydroshikimate + H2O [RHEA:21096]
Step 4 of 7: shikimate dehydrogenase (NADP(+)) (EC 1.1.1.25). Genes: aroE (DSC_01810, G7UUC6)
  shikimate + NADP(+) = 3-dehydroshikimate + NADPH + H(+) [RHEA:17737]
Step 5 of 7: shikimate kinase (EC 2.7.1.71). Genes: aroK (DSC_13295, G7USQ2)
  shikimate + ATP = 3-phosphoshikimate + ADP + H(+) [RHEA:13121]
Step 6 of 7: 3-phosphoshikimate 1-carboxyvinyltransferase (EC 2.5.1.19). Genes: aroA (DSC_08935, G7UVW8)
  3-phosphoshikimate + phosphoenolpyruvate = 5-O-(1-carboxyvinyl)-3-phosphoshikimate + phosphate [RHEA:21256]
Step 7 of 7: chorismate synthase (EC 4.2.3.5). Genes: aroC (DSC_07010, G7USI1)
  5-O-(1-carboxyvinyl)-3-phosphoshikimate = chorismate + phosphate [RHEA:21020]
